Prostaglandin biosynthesis in Trema andersonii

Class: Lipid metabolism. Proteins placed by automatic annotation (unreviewed entries).

Member: prostaglandin-E synthase (EC 5.3.99.3). Genes: PanWU01x14_264960 (A0A2P5B7E8), PanWU01x14_059140 (A0A2P5DJG6)
  prostaglandin H2 = prostaglandin E2 [RHEA:12893]
  prostaglandin H2 = (12S)-hydroxy-(5Z,8E,10E)-heptadecatrienoate + malonaldehyde [RHEA:48644]
